Disease: congenital malabsorptive diarrhea 4
Species: Mus musculus
Database: Rat Genome Database disease ontology annotations
Description: A congenital diarrhea characterized by severe intestinal malabsorption and an absence of enteroendocrine cells that has material basis in mutation in the gene encoding neurogenin-3 (NEUROG3) on chromosome 10q21.3.
Identifier: DOID:0060779
Synonyms: congenital malabsorptive diarrhea 4 with diabetes mellitus and combined pituitary hormone deficiency; congenital malabsorptive diarrhea due to paucity of enteroendocrine cells; congenital malabsorptive diarrhea with diabetes mellitus and combined pituitary hormone deficiency; congenital malabsorptive diarrhoea 4; congenital malabsorptive diarrhoea due to paucity of enteroendocrine cells; DIAR4
Parent terms: is a secretory diarrhea; is a autosomal recessive disease; is a congenital diarrhea; is a Malabsorption Syndromes
Evidence codes: ISO sequence orthology

Genes annotated directly (1):
- Neurog3 (neurogenin 3): ISO from CTD; ISO from OMIM; ISO from ClinVar PMID:16855267
